# endometrial cancer pathway

Organism: Chlorocebus sabaeus
Source: Rat Genome Database Pathway Ontology annotations
Evidence codes: ISO sequence orthology

Endometrial cancer affects the lining of the uterus, or endometrium. Hormonal and genetic alterations play a role in the development of this carcinoma type. Mutations in genes acting in several pathways have been associated with the condition and its types.

Genes annotated directly (13):
- KRAS (KRAS proto-oncogene, GTPase): ISO PMID:19078924
- PTEN (phosphatase and tensin homolog): ISO PMID:19078924
- CASP9 (caspase 9): ISO PMID:17121923
- MSH6 (mutS homolog 6): ISO PMID:19078924
- CTNNB1 (catenin beta 1): ISO PMID:19078924
- PIK3CA (phosphatidylinositol-4,5-bisphosphate 3-kinase catalytic subunit alpha): ISO PMID:19078924
- MLH1 (mutL homolog 1): ISO PMID:19078924
- ERBB2 (erb-b2 receptor tyrosine kinase 2): ISO PMID:19078924
- TP53 (tumor protein p53): ISO PMID:19078924
- BAD (BCL2 associated agonist of cell death): ISO PMID:12790783
- AXIN2 (axin 2): ISO PMID:25144715
- APC (APC regulator of WNT signaling pathway): ISO PMID:12439748
- AKT2 (AKT serine/threonine kinase 2): severity, ISO PMID:22146979

Identifier: PW:0000611
Parent terms: is a urogenital cancer pathway
